Organism: Gallus gallus

Inferred computationally, by protein orthology, from the curated human pathway; names of forms and residue numbers follow that pathway's proteins.

Steps, following the curated links (steps without a link are placed after those that make their inputs):

Step 1: CDK7 phosphorylates serine-5 and serine-7 of heptad repeats in C-terminal domain of RNA polymerase II at snRNA promoter
Equation: RNA polymerase II (unphosphorylated):Initiation factors at promoter of snRNA gene + 14 ATP -> RNA polymerase II (phosphoserine-5,7):Initiation factors:CDK7:snRNA gene + 14 ADP
Takes place in: nucleoplasm
Enzyme or catalyst: RNA polymerase II (unphosphorylated):Initiation factors at promoter of snRNA gene, protein serine/threonine kinase activity (active unit: CDK7) (EC 2.7.11.-)
Where:
  RNA polymerase II (unphosphorylated):Initiation factors at promoter of snRNA gene = complex of RNA polymerase II (unphosphorylated):Initiation factors, SNAPc:POU2F1,2:SP1:ZNF143:snRNA gene
  RNA polymerase II (unphosphorylated):Initiation factors = complex of P-TEFb complex, TFIIE, GTF2B, TBP, RNA Polymerase II holoenzyme complex (unphosphorylated), TFIIF, TFIIA, CDK7, snTAFc
  P-TEFb complex = complex of CDK9, CCNT1,CCNT2,CCNK
  CCNT1,CCNT2,CCNK = any of CCNK, CCNT1, CCNT2
  TFIIE = complex of GTF2E1, GTF2E2 (RCJMB04_27j8)
  RNA Polymerase II holoenzyme complex (unphosphorylated) = complex of POLR2I, POLR2B, POLR2F, Ghost homologue of POLR2K, POLR2C, POLR2E, POLR2L, Ghost homologue of POLR2A, POLR2D, Ghost homologue of POLR2J, Ghost homologue of POLR2G, POLR2H
  TFIIF = complex of GTF2F2, Ghost homologue of GTF2F1
  TFIIA = complex of GTF2A2, GTF2A1(1-274), GTF2A1(275-376)
  snTAFc = complex of TAF13 (RCJMB04_1g22), TAF5 (RCJMB04_15p4), TAF11, Ghost homologue of TAF6, TAF8, TAF9(1-264)
  SNAPc:POU2F1,2:SP1:ZNF143:snRNA gene = complex of SNAPc, POU2F1,2:SP1:ZNF143:snRNA gene
  SNAPc = complex of SNAPC1, Ghost homologue of SNAPC2, SNAPC4, SNAPC3, SNAPC5 (RCJMB04_31k8)
  POU2F1,2:SP1:ZNF143:snRNA gene = complex of ZNF143, Ghost homologue of U1,U2,U4,U4atac,U5,U11,U12 gene, POU2F1, SP1
  RNA polymerase II (phosphoserine-5,7):Initiation factors:CDK7:snRNA gene = complex of Initiation factors:CDK7:snRNA gene, RNA Polymerase II holoenzyme complex (p-Ser5,7 CTD)
  Initiation factors:CDK7:snRNA gene = complex of P-TEFb complex, TFIIE, GTF2B, TBP, TFIIF, TFIIA, CDK7, SNAPc:POU2F1,2:SP1:ZNF143:snRNA gene, snTAFc
  RNA Polymerase II holoenzyme complex (p-Ser5,7 CTD) = complex of POLR2I, POLR2B, POLR2F, Ghost homologue of POLR2K, Ghost homologue of p-S5,S7(CTD)-POLR2A, POLR2C, POLR2E, POLR2L, POLR2D, Ghost homologue of POLR2J, Ghost homologue of POLR2G, POLR2H
Evidence (PubMed): 19667075, 18079403, 14701755, 20457598, 12574128
Leads to: step 2

Step 2: RPAP2 binds RNA polymerase II phosphorylated at serine-7 residues of heptad repeats in the C-terminal domain
Equation: RPRD2 + RPAP2 + RPRD1A,B:RPRD1A,B + RNA polymerase II (phosphoserine-5,7):Initiation factors:CDK7:snRNA gene -> RPAP2:RPRD1A,B:RPRD2:RNA polymerase II (phosphoserine-5,7):Initiation factors:snRNA gene
Takes place in: nucleoplasm
Where:
  RPRD1A,B:RPRD1A,B = complex of 2 RPRD1A,B
  RPRD1A,B = any of RPRD1A, RPRD1B
  RPAP2:RPRD1A,B:RPRD2:RNA polymerase II (phosphoserine-5,7):Initiation factors:snRNA gene = complex of Initiation factors:CDK7:snRNA gene, RNA polymerase II (phospho-Ser5,7 CTD):RPRD1A,B:RPRD2:RPAP2
  RNA polymerase II (phospho-Ser5,7 CTD):RPRD1A,B:RPRD2:RPAP2 = complex of RPRD2, RPAP2, RPRD1A,B:RPRD1A,B, RNA Polymerase II holoenzyme complex (p-Ser5,7 CTD)
Evidence (PubMed): 22231121, 24997600, 22137580
Leads to: step 3

Step 3: Pre-snRNA transcript initiation, Integrator binding, LEC binding
Equation: GTP + Integrator + CTP + RPAP2:RPRD1A,B:RPRD2:RNA polymerase II (phosphoserine-5,7):Initiation factors:snRNA gene + LEC + ATP + UTP -> RNA polymerase II (phosphoserine-5,7):RPRD1A,B:RPRD2:RPAP2:Integrator:LEC:pre-snRNA:Initiation factors:snRNA gene
Takes place in: nucleoplasm
Enzyme or catalyst: RPAP2:RPRD1A,B:RPRD2:RNA polymerase II (phosphoserine-5,7):Initiation factors:snRNA gene, DNA-directed RNA polymerase activity (EC 2.7.7.6)
Positive regulators: DSIF complex
Where:
  Integrator = complex of VWA9 (INTS14), INTS10, INTS9, INTS4, INTS12, INTS1, INTS5, INTS7, INTS2, INTS3, NABP1,2, INTS11, INTS8, INTS6, INTS13
  NABP1,2 = any of NABP1, NABP2
  LEC = complex of Ghost homologue of ICE1, ICE2, ZC3H8, ELL,ELL2,ELL3
  ELL,ELL2,ELL3 = any of ELL (RCJMB04_5a13), ELL2
  RNA polymerase II (phosphoserine-5,7):RPRD1A,B:RPRD2:RPAP2:Integrator:LEC:pre-snRNA:Initiation factors:snRNA gene = complex of Initiation factors:CDK7:snRNA gene, RNA polymerase II (phospho-Ser5,7 CTD):RDRP1A,B:RDRP2:RPAP2:Integrator:LEC, Ghost homologue of pre-snRNA
  RNA polymerase II (phospho-Ser5,7 CTD):RDRP1A,B:RDRP2:RPAP2:Integrator:LEC = complex of RPRD2, RPAP2, RPRD1A,B:RPRD1A,B, Integrator, LEC, RNA Polymerase II holoenzyme complex (p-Ser5,7 CTD)
  DSIF complex = complex of SUPT4H1, phospho-SUPT5H
  phospho-SUPT5H: with phosphorylated residue
Evidence (PubMed): 18079403, 22231121, 24997600, 23932780, 20457598, 22137580, 16239144, 25675981
Leads to: step 4

Step 4: Pre-snRNA is elongated and capped with 7-methylguanosine
Equation: RNA polymerase II (phosphoserine-5,7):RPRD1A,B:RPRD2:RPAP2:Integrator:LEC:pre-snRNA:Initiation factors:snRNA gene + GTP + CTP + ATP + UTP -> RNA polymerase II (phosphoserine-2,7):RPAP2:Integrator:LEC:capped pre-snRNA:Initiation factors:snRNA gene
Takes place in: nucleoplasm
Enzyme or catalyst: RNA polymerase II (phosphoserine-5,7):RPRD1A,B:RPRD2:RPAP2:Integrator:LEC:pre-snRNA:Initiation factors:snRNA gene, DNA-directed RNA polymerase activity (EC 2.7.7.6)
Positive regulators: RNA polymerase II (phosphoserine-5,7):RPRD1A,B:RPRD2:RPAP2:Integrator:LEC:pre-snRNA:Initiation factors:snRNA gene
Where:
  RNA polymerase II (phosphoserine-2,7):RPAP2:Integrator:LEC:capped pre-snRNA:Initiation factors:snRNA gene = complex of Initiation factors:CDK7:snRNA gene, 5' 7-methylguanosine triphosphate pre-snRNA, RNA polymerase II (phospho-Ser2,7 CTD):RPRD1A,B:RPRD2:RPAP2:Integrator:LEC
  5' 7-methylguanosine triphosphate pre-snRNA = complex of m7G cap, Ghost homologue of pre-snRNA
  m7G cap = 7-methylguanosine 5'-phosphate(1+)
  RNA polymerase II (phospho-Ser2,7 CTD):RPRD1A,B:RPRD2:RPAP2:Integrator:LEC = complex of RPRD2, RPAP2, RPRD1A,B:RPRD1A,B, Integrator, RNA Polymerase II holoenzyme complex (p-Ser2,7 CTD), LEC
  RNA Polymerase II holoenzyme complex (p-Ser2,7 CTD) = complex of POLR2I, POLR2B, POLR2F, Ghost homologue of POLR2K, POLR2C, POLR2E, POLR2L, Ghost homologue of p-S2,S7(CTD)-POLR2A, POLR2D, Ghost homologue of POLR2J, Ghost homologue of POLR2G, POLR2H
Evidence (PubMed): 2944599, 22231121, 24997600, 22137580, 9407024

Step 5: SNAPc binds PSE of snRNA gene (U1, U2, U4, U4atac, U5, U11, U12)
Equation: SNAPc + POU2F1,2:SP1:ZNF143:snRNA gene -> SNAPc:POU2F1,2:SP1:ZNF143:snRNA gene
Takes place in: nucleoplasm
Evidence (PubMed): 23166507, 9188510, 8628262, 8339931, 16901896, 9832505, 7715707, 12414730, 11856838

Step 6: Integrator complex processes the 3' end of snRNA
Equation: RNA polymerase II (phosphoserine-2,7):RPAP2:Integrator:LEC:CBCAP:capped pre-snRNA:Initiation factors:snRNA gene -> CBCAP:capped snRNA U1,U2,U4,U4atac,U5,U11,U12 + RNA polymerase II (phosphoserine-2,7):RPAP2:Integrator:LEC:Initiation factors:snRNA gene
Takes place in: nucleoplasm
Enzyme or catalyst: RNA polymerase II (phosphoserine-2,7):RPAP2:Integrator:LEC:CBCAP:capped pre-snRNA:Initiation factors:snRNA gene, RNA endonuclease activity (active unit: Integrator)
Positive regulators: PCF11 | SSU72
Where:
  RNA polymerase II (phosphoserine-2,7):RPAP2:Integrator:LEC:CBCAP:capped pre-snRNA:Initiation factors:snRNA gene = complex of Initiation factors:CDK7:snRNA gene, CBCAP:capped pre-snRNA, RNA polymerase II (phospho-Ser2,7 CTD):RPRD1A,B:RPRD2:RPAP2:Integrator:LEC
  CBCAP:capped pre-snRNA = complex of 5' 7-methylguanosine triphosphate pre-snRNA, PHAX, Ghost homologue of SRRT, Cap Binding Complex (CBC)
  Cap Binding Complex (CBC) = complex of NCBP1, NCBP2
  CBCAP:capped snRNA U1,U2,U4,U4atac,U5,U11,U12 = complex of PHAX, Ghost homologue of SRRT, Cap Binding Complex (CBC), 7-methylguanosine capped snRNA U1,U2,U4,U4atac,U5,U11,U12
  7-methylguanosine capped snRNA U1,U2,U4,U4atac,U5,U11,U12 = complex of m7G cap, Ghost homologue of U1,U2,U4,U4atac,U5,U11,U12 snRNA
  RNA polymerase II (phosphoserine-2,7):RPAP2:Integrator:LEC:Initiation factors:snRNA gene = complex of Initiation factors:CDK7:snRNA gene, RNA polymerase II (phospho-Ser2,7 CTD):RPRD1A,B:RPRD2:RPAP2:Integrator:LEC
Evidence (PubMed): 24097444, 24270878, 16239144, 25675981, 22252320

Genes (63): CCNK, CCNT1, CCNT2, CDK7, CDK9, ELL2, GTF2A1, GTF2A2, GTF2B, GTF2E1, GTF2F2, ICE2, INTS1, INTS10, INTS11, INTS12, INTS13, INTS14, INTS2, INTS3, INTS4, INTS5, INTS6, INTS7, INTS8, INTS9, NABP1, NABP2, NCBP1, NCBP2, PCF11, PHAX, POLR2B, POLR2C, POLR2D, POLR2E, POLR2F, POLR2H, POLR2I, POLR2L, POU2F1, RCJMB04_15p4, RCJMB04_1g22, RCJMB04_27j8, RCJMB04_31k8, RCJMB04_5a13, RPAP2, RPRD1A, RPRD1B, RPRD2, SNAPC1, SNAPC3, SNAPC4, SP1, SSU72, SUPT4H1, SUPT5H, TAF11, TAF8, TAF9, TBP, ZC3H8, ZNF143

These steps make up the pathway: RNA polymerase II transcribes snRNA genes
Reactome R-GGA-6807505; GO: snRNA transcription by RNA polymerase II (GO:0042795)

Part of: RNA Polymerase II Transcription

Evidence (PubMed): 18631122, 3837185, 24097444, 11390411, 22622228, 23932780, 25882383, 6201719, 18378697, 20659008, 18482001, 18442490